Organism: Punica granatum
Source: MapMan bin assignment (PLAZA 5.0)

Ligase (2):
PGR044G0467 PGR142G1779

Ligase (3):
PGR142G0097, PGR042G1411, PGR083G1739

Ligase (3):
PGR004G0528, PGR004G0386, PGR142G2637

Ligase (2):
PGR042G0883, PGR042G2674

Ligase (3):
PGR044G0366 PGR119G2138 PGR044G0930

Ligase (3):
PGR142G2259, PGR142G4368, PGR044G0579

Ligase (1):
PGR102G2051

Ligase heterodimer (2):
PGR119G2172, PGR042G0613

Ligase (2):
PGR042G0190, PGR142G3315

Ligase (2):
PGR031G2902, PGR044G2367

Ligase (2):
PGR042G1774, PGR102G2790

Ligase (1):
PGR102G0228

Ligase (3):
PGR044G1757, PGR044G0481, PGR119G1638

Ligase (2):
PGR142G4255 PGR031G1433

Ligase (5):
PGR031G2005, PGR031G0644, PGR004G0453, PGR031G3606, PGR031G3093

Ligase (6):
PGR031G3009, PGR083G1253, PGR087G0001, PGR087G0003, PGR102G2619, PGR142G2819

Ligase (2):
PGR044G1761, PGR119G0904

Ligase (3):
PGR044G0809, PGR102G1456, PGR031G1172

Ligase (1):
PGR102G0253

Ligase (2):
PGR031G2140, PGR042G3506

Amidotransferase complex (3):
PGR031G1870, PGR031G2768, PGR142G3322

Ligase (1):
PGR119G2030

MapMan bin: Protein biosynthesis > aminoacyl-tRNA synthetase activities
Identifier: 17.2
Parent bin: Protein biosynthesis
Child terms with annotated genes: Protein biosynthesis > aminoacyl-tRNA synthetase activities > alanine-tRNA ligase (2); Protein biosynthesis > aminoacyl-tRNA synthetase activities > histidine-tRNA ligase (3); Protein biosynthesis > aminoacyl-tRNA synthetase activities > isoleucine-tRNA ligase (3); Protein biosynthesis > aminoacyl-tRNA synthetase activities > leucine-tRNA ligase (2); Protein biosynthesis > aminoacyl-tRNA synthetase activities > lysine-tRNA ligase (3); Protein biosynthesis > aminoacyl-tRNA synthetase activities > methionine-tRNA ligase (3); Protein biosynthesis > aminoacyl-tRNA synthetase activities > phenylalanine-tRNA ligase (1); Protein biosynthesis > aminoacyl-tRNA synthetase activities > phenylalanine-tRNA ligase heterodimer (2); Protein biosynthesis > aminoacyl-tRNA synthetase activities > proline-tRNA ligase (2); Protein biosynthesis > aminoacyl-tRNA synthetase activities > serine-tRNA ligase (2); Protein biosynthesis > aminoacyl-tRNA synthetase activities > threonine-tRNA ligase (2); Protein biosynthesis > aminoacyl-tRNA synthetase activities > arginine-tRNA ligase (1); Protein biosynthesis > aminoacyl-tRNA synthetase activities > tryptophan-tRNA ligase (3); Protein biosynthesis > aminoacyl-tRNA synthetase activities > tyrosine-tRNA ligase (2); Protein biosynthesis > aminoacyl-tRNA synthetase activities > valine-tRNA ligase (5); Protein biosynthesis > aminoacyl-tRNA synthetase activities > asparagine-tRNA ligase (6); Protein biosynthesis > aminoacyl-tRNA synthetase activities > aspartate-tRNA ligase (2); Protein biosynthesis > aminoacyl-tRNA synthetase activities > cysteine-tRNA ligase (3); Protein biosynthesis > aminoacyl-tRNA synthetase activities > glutamine-tRNA ligase (1); Protein biosynthesis > aminoacyl-tRNA synthetase activities > glutamate-tRNA ligase (2); Protein biosynthesis > aminoacyl-tRNA synthetase activities > glutamyl-tRNA-dependent amidotransferase complex (3); Protein biosynthesis > aminoacyl-tRNA synthetase activities > glycine-tRNA ligase (1)
